One subsystem of AGORA2 Lactobacillus coleohominis 101 4 CHN, a genome-scale metabolic model of Lactobacillus coleohominis 101 4 CHN, version 2.01: 6 reactions and 3 genes.
Reactions are grouped by the subsystem they have in other AGORA2 strains.

1. pyruvatethiamin diphosphate acetaldehydetransferase, EC 2.2.1.6
   H+ + Pyruvate + Thiamine diphosphate => CO2 + Hydroxy ethyl Thiamin diphosphate  (cytoplasm)
   Genes: g.2455.peg.1612 and g.2455.peg.1526
   MetaNetX MNXR73600

2. L-leucine:NAD+ oxidoreductase(deaminating), EC 1.4.1.9
   H2O + L-leucine + NAD+ <=> 4-methyl-2-oxopentanoate + H+ + NADH + Ammonium  (cytoplasm)
   MetaNetX MNXR93704

3. 2-oxoisovalerate dehydrogenase (acylating; 4-methyl-2-oxopentaoate), EC 1.2.1.25
   4-methyl-2-oxopentanoate + CoA + NAD+ <=> CO2 + Isovaleryl-CoA + NADH  (cytoplasm)
   MetaNetX MNXR3955

4. Lipoamide synthase, EC 1.2.4.1
   S-Acetyldihydrolipoamide + Thiamine diphosphate => Hydroxy ethyl Thiamin diphosphate + lipoamide  (cytoplasm)
   Genes: g.2455.peg.1526 and g.2455.peg.1612
   MetaNetX MNXR79609

5. 2-Methylacetyl-CoA thiolase, EC 2.3.1.16
   2-methylacetoacetyl-CoA(4-) + CoA => Acetyl-CoA + Propanoyl-CoA  (cytoplasm)
   Genes: g.2455.peg.576
   MetaNetX MNXR342

6. 2-oxoisovalerate dehydrogenase (acylating; 3-methyl-2-oxopentanoate), EC 1.2.1.25
   3-methyl-2-oxopentanoate + CoA + NAD+ => 2-methylbutanoyl-CoA(4-) + CO2 + NADH  (cytoplasm)
   MetaNetX MNXR79602

Subsystem: Valine, leucine, and isoleucine metabolism